A KEGG organism pathway
Organism: Paramixta manurensis (Prokaryotes > Bacteria > Enterobacteria > Paramixta)
Derived from the reference map by orthology, which does not show that the pathway is active here.

## Reaction sequence 1 (genes listed for only part of it)
1) D-Glucose 1-phosphate => UDP-glucose. UTP + D-Glucose 1-phosphate <=> Diphosphate + UDP-glucose (R00289, EC 2.7.7.9). Catalysed by UTP--glucose-1-phosphate uridylyltransferase: PMPD1_2375, PMPD1_2840.
2) UDP-glucose => Amylose. Reaction R00292. No gene is listed for this step.
3) From the substrate of step 1: D-Glucose 1-phosphate => ADP-glucose. ATP + D-Glucose 1-phosphate <=> Diphosphate + ADP-glucose (R00948, EC 2.7.7.27). Catalysed by glucose-1-phosphate adenylyltransferase: PMPD1_0295.
4) ADP-glucose => Amylose. ADP-glucose + Amylose <=> ADP + Amylose (R02421, EC 2.4.1.21). Catalysed by starch synthase: PMPD1_0296.
5) Amylose <=> Starch (R02110, EC 2.4.1.18). Catalysed by 1,4-alpha-glucan branching enzyme: PMPD1_0293.

## Reaction sequence 2
1) Starch => D-Glucose 1-phosphate. Starch + Orthophosphate <=> Amylose + D-Glucose 1-phosphate (R02111, EC 2.4.1.1). Catalysed by glycogen phosphorylase: PMPD1_0297, PMPD1_0303; 4-alpha-glucanotransferase: PMPD1_0304; glycogen debranching enzyme: PMPD1_0294.
2) D-Glucose 1-phosphate <=> D-Glucose 6-phosphate (R08639, EC 5.4.2.2). Catalysed by phosphoglucomutase: PMPD1_1435.

## Further reactions
D-Glucose => D-Glucose 6-phosphate. ATP + D-Glucose <=> ADP + D-Glucose 6-phosphate (R00299, EC 2.7.1.2). Catalysed by glucokinase: PMPD1_3173.
alpha,alpha-Trehalose => D-Glucose. alpha,alpha-Trehalose + H2O <=> 2 D-Glucose (R00010, EC 3.2.1.28). Catalysed by alpha,alpha-trehalase: PMPD1_1883.
D-Glucose 6-phosphate <=> D-Fructose 6-phosphate (R00771, EC 5.3.1.9). Catalysed by glucose-6-phosphate isomerase: PMPD1_4034; glucose-6-phosphate isomerase, archaeal: PMPD1_0572.
UDP-glucose + D-Glucose 6-phosphate => alpha,alpha'-Trehalose 6-phosphate. UDP-glucose + alpha-D-Glucose 6-phosphate <=> UDP + alpha,alpha'-Trehalose 6-phosphate (R02737, EC 2.4.1.15). Catalysed by trehalose 6-phosphate synthase: PMPD1_2583.
alpha,alpha'-Trehalose 6-phosphate => D-Glucose + D-Glucose 6-phosphate. H2O + alpha,alpha'-Trehalose 6-phosphate <=> D-Glucose + D-Glucose 6-phosphate (R00837, EC 3.2.1.93). Catalysed by trehalose-6-phosphate hydrolase: PMPD1_0542, PMPD1_1482.
alpha,alpha'-Trehalose 6-phosphate => alpha,alpha-Trehalose. alpha,alpha'-Trehalose 6-phosphate + H2O <=> alpha,alpha-Trehalose + Orthophosphate (R02778, EC 3.1.3.12). Catalysed by trehalose 6-phosphate phosphatase: PMPD1_2584.
alpha,alpha-Trehalose => alpha,alpha'-Trehalose 6-phosphate. alpha,alpha-Trehalose + Protein N(pi)-phospho-L-histidine <=> alpha,alpha'-Trehalose 6-phosphate + Protein histidine (R02780, EC 2.7.1.201). Catalysed by sugar PTS system EIIA component: PMPD1_3195; trehalose PTS system EIIBC or EIIBCA component: PMPD1_1483.
Cellobiose => D-Glucose. Cellobiose + H2O <=> 2 D-Glucose (R00306, EC 3.2.1.21). Catalysed by beta-glucosidase: PMPD1_1529.
Cellobiose => 6-Phospho-beta-D-glucosyl-(1,4)-D-glucose. Protein N(pi)-phospho-L-histidine + Cellobiose <=> Protein histidine + 6-Phospho-beta-D-glucosyl-(1,4)-D-glucose (R11172, EC 2.7.1.205). Catalysed by cellobiose PTS system EIIA component: PMPD1_0539, PMPD1_1134; cellobiose PTS system EIIB component: PMPD1_0538, PMPD1_1132; cellobiose PTS system EIIC component: PMPD1_0541, PMPD1_1133.
6-Phospho-beta-D-glucosyl-(1,4)-D-glucose => D-Glucose 6-phosphate + D-Glucose. 6-Phospho-beta-D-glucosyl-(1,4)-D-glucose + H2O <=> D-Glucose + D-Glucose 6-phosphate (R00839, EC 3.2.1.86). Catalysed by 6-phospho-beta-glucosidase: PMPD1_0540; 6-phospho-beta-glucosidase: PMPD1_1135, PMPD1_2625, PMPD1_3619.
Cellodextrin => Cellobiose + D-Glucose. Cellodextrin + (n-2) H2O <=> (n-2) D-Glucose + Cellobiose (R02887, EC 3.2.1.21). Catalysed by beta-glucosidase: PMPD1_1529.
Starch <=> Dextrin + Maltose (R02112, EC 3.2.1.1). Catalysed by alpha-amylase: PMPD1_2619.
Maltose => Maltose 6'-phosphate. Protein N(pi)-phospho-L-histidine + Maltose <=> Protein histidine + Maltose 6'-phosphate (R04111, EC 2.7.1.208). Catalysed by sugar PTS system EIIA component: PMPD1_3195; maltose/glucose PTS system EIICB component: PMPD1_2144.
Maltose => D-Glucose + Amylose. Amylose + n D-Glucose <=> n Maltose (R05196, EC 2.4.1.25). Catalysed by 4-alpha-glucanotransferase: PMPD1_0304.
Maltodextrin => Maltose. Maltodextrin + H2O <=> Maltose (R11262, EC 3.2.1.1). Catalysed by alpha-amylase: PMPD1_2619.
D-Fructose => D-Fructose 6-phosphate. ATP + D-Fructose <=> ADP + D-Fructose 6-phosphate (R00760, EC 2.7.1.4). Catalysed by fructokinase: PMPD1_1163.
UDP-glucose => Cellulose. UDP-glucose + Cellulose <=> UDP + Cellulose (R02889, EC 2.4.1.12). Catalysed by cellulose synthase (UDP-forming): PMPD1_0141.
beta-D-Glucoside => D-Glucose. beta-D-Glucoside + H2O <=> D-Glucose + ROH (R03527, EC 3.2.1.21). Catalysed by beta-glucosidase: PMPD1_1529.

The pathway described above: Starch and sucrose metabolism - Paramixta manurensis
KEGG pathway pmak00500
Class: Metabolism > Carbohydrate metabolism

## Modules complete in this genome
Glycogen degradation, glycogen => glucose-6P (M00855)
Glycogen biosynthesis, glucose-1P => glycogen/starch (M00854)
